MapMan bin: Phytohormone action (part 2 of 2)
Species: Gossypium hirsutum
Database: MapMan bin assignment (PLAZA 5.0)
Identifier: 11
Child terms with annotated genes: Phytohormone action > abscisic acid (143); Phytohormone action > signalling peptides (748); Phytohormone action > auxin (261); Phytohormone action > brassinosteroid (123); Phytohormone action > cytokinin (195); Phytohormone action > ethylene (154); Phytohormone action > gibberellin (122); Phytohormone action > jasmonic acid (99); Phytohormone action > salicylic acid (25); Phytohormone action > strigolactone (49)

Phytohormone action > auxin, continued:
Gohir.D02G145700, Gohir.D05G291000, Gohir.A02G035300, Gohir.D08G137200, Gohir.D02G160000, Gohir.D13G193650, Gohir.D06G190900, Gohir.A10G088600, Gohir.A05G364000, Gohir.A11G134600, Gohir.A08G072200, Gohir.D07G041500, Gohir.A11G306600, Gohir.A01G084900, Gohir.D03G034000, Gohir.A07G016400, Gohir.A12G046200, Gohir.A04G136350, Gohir.D02G073100, Gohir.D02G238700, Gohir.A08G192500, Gohir.A06G187800, Gohir.A02G066900, Gohir.D12G269750, Gohir.A08G062000,
Gohir.D05G026600, Gohir.D01G058700, Gohir.D05G050500, Gohir.A10G201033, Gohir.A12G269300, Gohir.D06G061000, Gohir.A08G043800, Gohir.A05G121900, Gohir.D12G021100, Gohir.D05G016100, Gohir.D11G258600, Gohir.D07G214800, Gohir.D05G019200, Gohir.D10G208700, Gohir.D12G123033, Gohir.A11G282500, Gohir.A09G176066, Gohir.A10G147700, Gohir.D08G137000, Gohir.A07G183700, Gohir.A06G029600, Gohir.D05G122800, Gohir.A13G044500, Gohir.D01G145100, Gohir.A05G277400,
Gohir.A09G086100, Gohir.A11G264000, Gohir.A07G203000, Gohir.D10G146900, Gohir.D13G175400, Gohir.A02G119500, Gohir.A10G125900, Gohir.A06G032656, Gohir.D04G007300, Gohir.A07G152400, Gohir.A03G217100, Gohir.D07G237900, Gohir.A05G289700, Gohir.A07G230600, Gohir.A10G119700, Gohir.A03G136800, Gohir.D09G167800, Gohir.A10G146500, Gohir.A09G227200, Gohir.A05G289500, Gohir.D08G071000, Gohir.A07G179100, Gohir.D05G057500, Gohir.D11G140800, Gohir.D09G228200,
Gohir.D11G322100, Gohir.A05G127100, Gohir.D11G110100, Gohir.D11G002800, Gohir.A13G169900, Gohir.D05G010600, Gohir.A11G063300, Gohir.A10G114300, Gohir.D07G178700, Gohir.A09G019000, Gohir.A05G009900, Gohir.A13G012100, Gohir.D08G210100, Gohir.A11G133700, Gohir.A11G264133, Gohir.A05G023200, Gohir.A05G018300, Gohir.D07G158600, Gohir.A05G053500, Gohir.A07G024100, Gohir.A07G178700, Gohir.D10G173600, Gohir.D01G071300, Gohir.D12G045300, Gohir.D07G016200,
Gohir.A07G209000, Gohir.D06G101600, Gohir.D05G224600, Gohir.A08G121800, Gohir.A06G138000, Gohir.D10G140800, Gohir.A05G025100, Gohir.D05G318300, Gohir.D06G193900, Gohir.A05G289600, Gohir.D07G214900, Gohir.D07G221700, Gohir.A05G215900, Gohir.D03G064603, Gohir.D02G042133, Gohir.D08G080700, Gohir.D11G139700, Gohir.D09G018400, Gohir.A05G014900, Gohir.A09G172100, Gohir.A07G131700, Gohir.D10G066700, Gohir.D10G099300, Gohir.A02G146500, Gohir.A08G190700,
Gohir.A11G248200, Gohir.A03G023000, Gohir.D07G027700, Gohir.D06G078200, Gohir.A11G047900, Gohir.D06G095000, Gohir.D07G186000, Gohir.A05G408200, Gohir.D11G051500, Gohir.A07G178901, Gohir.A10G065200, Gohir.D05G128100, Gohir.A11G105200, Gohir.D05G001700, Gohir.D11G122500, Gohir.A08G072700, Gohir.A11G127300, Gohir.A08G223200, Gohir.A05G045400, Gohir.D07G080200, Gohir.D05G219000, Gohir.A09G222400, Gohir.A08G084300, Gohir.D04G179300, Gohir.D07G209200,
Gohir.A05G129300, Gohir.A10G167500, Gohir.D10G160400, Gohir.D05G036600, Gohir.A02G178900, Gohir.D08G243400, Gohir.D05G134000, Gohir.A11G219100, Gohir.A01G152000, Gohir.D03G000800, Gohir.D06G028600

Phytohormone action > brassinosteroid (123):
- Gohir.D03G011800
- Gohir.A04G112600
- Gohir.A09G162200
- Gohir.A04G095200
- Gohir.D04G135200
- Gohir.A09G192500
- Gohir.A05G260200
- Gohir.D02G094100
- Gohir.A05G180300
- Gohir.A04G088000
- Gohir.D13G188000
- Gohir.D11G227300
- Gohir.D08G260200
- Gohir.A08G239600
- Gohir.A07G180600
- Gohir.A06G109300
- Gohir.D10G034500
- Gohir.D05G080600
- Gohir.A07G002400
- Gohir.D01G042776
- Gohir.A06G164100
- Gohir.A10G242900
- Gohir.D03G120100
- Gohir.A11G184700
- Gohir.D12G230600
- Gohir.A11G118900
- Gohir.D05G204900
- Gohir.A05G058000
- Gohir.D11G123800
- Gohir.A05G077800
- Gohir.D06G056200
- Gohir.D09G157800
- Gohir.A01G056200
- Gohir.A06G199000
- Gohir.D11G305400
- Gohir.A08G007100
- Gohir.A03G047100
- Gohir.A12G034100
- Gohir.D05G183300
- Gohir.A09G100200
- Gohir.A02G168200
- Gohir.D05G060000
- Gohir.D01G041800
- Gohir.A11G287500
- Gohir.D09G099600
- Gohir.A05G201800
- Gohir.D01G164900
- Gohir.D05G388700
- Gohir.D08G054200
- Gohir.D09G001500
- Gohir.D11G057600
- Gohir.A05G196300
- Gohir.D02G099300
- Gohir.D05G092300
- Gohir.D09G074400
- Gohir.D13G055600
- Gohir.A01G052400
- Gohir.D11G305515
- Gohir.A13G179900
- Gohir.A10G235200
- Gohir.D01G135200
- Gohir.D05G262100
- Gohir.A01G145100
- Gohir.D12G038400
- Gohir.D01G107300
- Gohir.A11G224700
- Gohir.A06G199900
- Gohir.D01G213100
- Gohir.D08G017200
- Gohir.A13G084100
- Gohir.A03G116700
- Gohir.D06G206300
- Gohir.D05G199400
- Gohir.D10G247600
- Gohir.D05G020200
- Gohir.A11G054100
- Gohir.A01G173300
- Gohir.D04G128400
- Gohir.A06G057900
- Gohir.A01G119100
- Gohir.D07G084700
- Gohir.D12G112600
- Gohir.A05G134400
- Gohir.A08G234800
- Gohir.A09G074600
- Gohir.A08G044500
- Gohir.D06G015500
- Gohir.A09G074700
- Gohir.A04G000900
- Gohir.D06G113500
- Gohir.D13G083600
- Gohir.D13G055900
- Gohir.A02G136300
- Gohir.D07G187300
- Gohir.A06G017400
- Gohir.A07G102100
- Gohir.D08G255200
- Gohir.D10G254900
- Gohir.D09G186700
- Gohir.D03G047100
- Gohir.D04G153700
- Gohir.D02G195200
- Gohir.D13G085100
- Gohir.A05G019200
- Gohir.D05G136400
- Gohir.A01G224000
- Gohir.A05G091400
- Gohir.D04G153800
- Gohir.A04G112500
- Gohir.A12G228100
- Gohir.D06G207200
- Gohir.A10G033800
- Gohir.A13G065900
- Gohir.D11G191100
- Gohir.A02G083800
- Gohir.D07G002700
- Gohir.A09G001800
- Gohir.D06G169200
- Gohir.A07G079400
- Gohir.D13G055800
- Gohir.D09G074501
- Gohir.A12G109500
- Gohir.A03G171900

Phytohormone action > cytokinin (195):
Gohir.A01G001800, Gohir.A01G033500, Gohir.A01G033600, Gohir.A01G107400, Gohir.A01G111600, Gohir.A01G113900, Gohir.A01G140536, Gohir.A01G154300, Gohir.A01G172700, Gohir.A01G194100, Gohir.A01G202300, Gohir.A01G215100, Gohir.A02G135300, Gohir.A03G032300, Gohir.A03G112400, Gohir.A03G114500, Gohir.A03G118000, Gohir.A03G130500, Gohir.A03G171850, Gohir.A04G060900, Gohir.A04G073800, Gohir.A04G098300, Gohir.A04G099100, Gohir.A05G038800, Gohir.A05G040900,
Gohir.A05G045500, Gohir.A05G050800, Gohir.A05G050900, Gohir.A05G057900, Gohir.A05G082300, Gohir.A05G104400, Gohir.A05G129200, Gohir.A05G180600, Gohir.A05G187300, Gohir.A05G189900, Gohir.A05G235900, Gohir.A05G278900, Gohir.A05G286750, Gohir.A05G321400, Gohir.A05G400700, Gohir.A06G007700, Gohir.A06G045500, Gohir.A06G073000, Gohir.A06G081700, Gohir.A06G086100, Gohir.A06G091600, Gohir.A06G176400, Gohir.A06G176500, Gohir.A06G176600, Gohir.A06G185700,
Gohir.A07G011800, Gohir.A07G025600, Gohir.A07G126800, Gohir.A07G154601, Gohir.A07G166800, Gohir.A07G193200, Gohir.A08G069400, Gohir.A08G149600, Gohir.A08G222900, Gohir.A08G247400, Gohir.A08G251200, Gohir.A09G085300, Gohir.A09G120400, Gohir.A09G135500, Gohir.A09G138100, Gohir.A09G170000, Gohir.A09G232600, Gohir.A09G235800, Gohir.A10G065400, Gohir.A10G104700, Gohir.A10G114600, Gohir.A10G169200, Gohir.A10G179300, Gohir.A10G179350, Gohir.A10G180200,
Gohir.A10G184400, Gohir.A10G242400, Gohir.A11G112300, Gohir.A11G119100, Gohir.A11G121500, Gohir.A11G149900, Gohir.A11G260800, Gohir.A11G272700, Gohir.A12G007300, Gohir.A12G125200, Gohir.A12G125250, Gohir.A12G149200, Gohir.A12G154200, Gohir.A12G173000, Gohir.A12G201900, Gohir.A12G260850, Gohir.A13G004600, Gohir.A13G012600, Gohir.A13G029300, Gohir.A13G172600, Gohir.A13G180000, Gohir.A13G188000, Gohir.A13G193200, Gohir.A13G223000, Gohir.D01G001400,
Gohir.D01G023511, Gohir.D01G023514, Gohir.D01G093800, Gohir.D01G098300, Gohir.D01G102346, Gohir.D01G146500, Gohir.D01G163800, Gohir.D01G184400, Gohir.D01G192200, Gohir.D01G203600, Gohir.D02G137000, Gohir.D02G139900, Gohir.D02G147800, Gohir.D02G154200, Gohir.D03G136100, Gohir.D04G015100, Gohir.D04G071800, Gohir.D04G095000, Gohir.D04G112900, Gohir.D04G137900, Gohir.D04G138500, Gohir.D05G040300, Gohir.D05G042600, Gohir.D05G047200, Gohir.D05G052400,
Gohir.D05G052500, Gohir.D05G059900, Gohir.D05G085200, Gohir.D05G104200, Gohir.D05G133900, Gohir.D05G183600, Gohir.D05G190200, Gohir.D05G193200, Gohir.D05G238100, Gohir.D05G280600, Gohir.D05G287700, Gohir.D05G323600, Gohir.D06G002600, Gohir.D06G046000, Gohir.D06G071500, Gohir.D06G083200, Gohir.D06G085600, Gohir.D06G090900, Gohir.D06G119600, Gohir.D06G185950, Gohir.D06G192300, Gohir.D07G011600, Gohir.D07G029400, Gohir.D07G090350, Gohir.D07G130950,
Gohir.D07G172100, Gohir.D08G077700, Gohir.D08G170600, Gohir.D08G243200, Gohir.D08G268600, Gohir.D08G272700, Gohir.D09G085300, Gohir.D09G116500, Gohir.D09G132100, Gohir.D09G136500, Gohir.D09G165600, Gohir.D09G233700, Gohir.D09G236600, Gohir.D10G066900, Gohir.D10G153100, Gohir.D10G164000, Gohir.D10G175500, Gohir.D10G185800, Gohir.D10G185900, Gohir.D10G187200, Gohir.D10G191500, Gohir.D10G254400, Gohir.D11G117400, Gohir.D11G124000, Gohir.D11G126700,
Gohir.D11G156400, Gohir.D11G223314, Gohir.D11G271200, Gohir.D11G282900, Gohir.D12G006700, Gohir.D12G057450, Gohir.D12G128900, Gohir.D12G153100, Gohir.D12G157400, Gohir.D12G175600, Gohir.D12G204600, Gohir.D12G261750, Gohir.D13G004300, Gohir.D13G013800, Gohir.D13G027400, Gohir.D13G178400, Gohir.D13G188100, Gohir.D13G194900, Gohir.D13G198900, Gohir.D13G228000

Phytohormone action > ethylene (154):
Gohir.D11G130600, Gohir.A11G152600, Gohir.A02G071400, Gohir.D11G046240, Gohir.A11G049000, Gohir.D03G078200, Gohir.A07G010400, Gohir.D13G095400, Gohir.A13G233700, Gohir.D05G333100, Gohir.D05G179200, Gohir.D06G112800, Gohir.D01G218800, Gohir.A05G288000, Gohir.D05G030300, Gohir.A05G345884, Gohir.D02G078400, Gohir.D08G037301, Gohir.A01G139900, Gohir.A05G176300, Gohir.D05G265900, Gohir.D11G322850, Gohir.A09G149000, Gohir.A05G195300, Gohir.D05G057000,
Gohir.D07G040300, Gohir.D11G096900, Gohir.D03G141200, Gohir.A08G050300, Gohir.D03G133500, Gohir.A05G028700, Gohir.D07G010300, Gohir.D08G219300, Gohir.A13G079200, Gohir.D11G261500, Gohir.D07G010700, Gohir.D11G343600, Gohir.A03G034800, Gohir.A13G215700, Gohir.A01G041500, Gohir.D04G087100, Gohir.A11G211400, Gohir.D06G008300, Gohir.D07G090100, Gohir.D07G022300, Gohir.D01G129100, Gohir.A04G066300, Gohir.A13G004500, Gohir.D09G226200, Gohir.A08G248400,
Gohir.D04G112300, Gohir.A03G034900, Gohir.A13G000875, Gohir.A08G196600, Gohir.A05G054000, Gohir.A11G112900, Gohir.A05G067500, Gohir.D05G176900, Gohir.A05G015800, Gohir.D12G132000, Gohir.A08G114500, Gohir.D07G090200, Gohir.A05G173900, Gohir.D13G004200, Gohir.A06G152100, Gohir.A13G230100, Gohir.A07G084000, Gohir.D08G269400, Gohir.A03G027500, Gohir.D05G216000, Gohir.D08G060200, Gohir.D13G189400, Gohir.A11G324380, Gohir.D03G069001, Gohir.D12G083502,
Gohir.D07G032000, Gohir.A05G007100, Gohir.D07G172550, Gohir.D11G211700, Gohir.A11G179100, Gohir.A11G125300, Gohir.D09G137700, Gohir.A02G148900, Gohir.A07G010000, Gohir.A11G251000, Gohir.A12G128400, Gohir.D09G094300, Gohir.A05G399900, Gohir.D06G100000, Gohir.A05G101500, Gohir.A08G064200, Gohir.D01G028800, Gohir.D09G144900, Gohir.A07G027900, Gohir.A05G263600, Gohir.A04G073500, Gohir.D05G289200, Gohir.A10G186700, Gohir.D07G194300, Gohir.D08G259200,
Gohir.D13G235600, Gohir.A08G238500, Gohir.D10G091100, Gohir.A09G135600, Gohir.D05G101300, Gohir.A13G181600, Gohir.D08G080800, Gohir.D11G159500, Gohir.D13G219400, Gohir.A12G107000, Gohir.D12G110300, Gohir.A02G037000, Gohir.A10G097100, Gohir.A07G084100, Gohir.A09G118000, Gohir.A06G098214, Gohir.A02G131400, Gohir.D03G031400, Gohir.A11G092100, Gohir.A07G022108, Gohir.A01G228900, Gohir.D08G213800, Gohir.D03G042800, Gohir.A06G108800, Gohir.A05G067450,
Gohir.D13G239300, Gohir.A10G088900, Gohir.A02G071300, Gohir.D11G322800, Gohir.D11G022600, Gohir.A11G023000, Gohir.A09G224400, Gohir.D10G099100, Gohir.D05G016900, Gohir.A02G110200, Gohir.D05G008000, Gohir.A02G105600, Gohir.D05G070400, Gohir.D02G043500, Gohir.D11G186800, Gohir.A04G047100, Gohir.A07G187400, Gohir.A06G010900, Gohir.D05G198500, Gohir.D02G078600, Gohir.D12G233800, Gohir.A12G233600, Gohir.D08G134700, Gohir.D09G114800, Gohir.D10G193600,
Gohir.A07G083900, Gohir.D11G117900, Gohir.D04G104400, Gohir.A07G036300

Phytohormone action > gibberellin (122):
- Gohir.A05G020400
- Gohir.D08G050200
- Gohir.A13G152000
- Gohir.A05G199066
- Gohir.A09G077550
- Gohir.D04G010600
- Gohir.A05G262600
- Gohir.D06G163800
- Gohir.D01G023583
- Gohir.A07G181500
- Gohir.D09G174550
- Gohir.A12G123001
- Gohir.A10G198966
- Gohir.D13G178300
- Gohir.A08G158400
- Gohir.A09G198700
- Gohir.A08G184432
- Gohir.D02G115200
- Gohir.D11G127100
- Gohir.D09G004100
- Gohir.A13G172500
- Gohir.D04G107300
- Gohir.A11G123300
- Gohir.D09G192964
- Gohir.A12G098300
- Gohir.D08G178700
- Gohir.A07G191200
- Gohir.A06G157500
- Gohir.D09G038800
- Gohir.D06G142800
- Gohir.D05G097600
- Gohir.D08G202900
- Gohir.D05G021500
- Gohir.A10G078600
- Gohir.A09G179200
- Gohir.A05G395000
- Gohir.D12G007000
- Gohir.D05G201760
- Gohir.D12G101500
- Gohir.D10G205700
- Gohir.A01G041933
- Gohir.A05G063300
- Gohir.A01G100300
- Gohir.D07G197500
- Gohir.A09G241600
- Gohir.A10G040751
- Gohir.D07G197600
- Gohir.A09G052000
- Gohir.A08G066500
- Gohir.D07G044400
- Gohir.D09G139700
- Gohir.D11G087480
- Gohir.D09G242300
- Gohir.A09G037800
- Gohir.D09G044300
- Gohir.D08G229900
- Gohir.A07G144900
- Gohir.D06G196700
- Gohir.D06G057300
- Gohir.D04G020000
- Gohir.D13G178200
- Gohir.A08G040100
- Gohir.A11G119000
- Gohir.D07G150900
- Gohir.D13G156300
- Gohir.A08G158350
- Gohir.D12G126600
- Gohir.A04G068700
- Gohir.D01G029800
- Gohir.D07G134100
- Gohir.A05G097500
- Gohir.A06G022200
- Gohir.D08G075200
- Gohir.D05G065900
- Gohir.D07G187900
- Gohir.A07G038400
- Gohir.A08G212900
- Gohir.A07G129800
- Gohir.D05G241000
- Gohir.A09G143600
- Gohir.D09G077700
- Gohir.D08G260900
- Gohir.D13G067600
- Gohir.D07G083800
- Gohir.A13G016250
- Gohir.A13G011700
- Gohir.A11G260500
- Gohir.A11G121900
- Gohir.D10G041500
- Gohir.A07G078700
- Gohir.D05G264800
- Gohir.D06G204400
- Gohir.A09G004600
- Gohir.A05G239400
- Gohir.A07G191100
- Gohir.D11G123900
- Gohir.D06G019600
- Gohir.D01G143500
- Gohir.A06G196900
- Gohir.A06G059100
- Gohir.D01G085000
- Gohir.A13G054300
- Gohir.A01G035900
- Gohir.D07G092300
- Gohir.A13G172400
- Gohir.D06G013300
- Gohir.D07G042500
- Gohir.A08G240300
- Gohir.A07G040300
- Gohir.D11G128500
- Gohir.D10G072900
- Gohir.A06G187700
- Gohir.A07G144800
- Gohir.D08G178900
- Gohir.A03G100400
- Gohir.A06G137600
- Gohir.A05G405000
- Gohir.A01G150200
- Gohir.A03G100500
- Gohir.A06G015200
- Gohir.A10G040701
- Gohir.A12G007600

Phytohormone action > jasmonic acid (99):
Gohir.1Z049323, Gohir.A01G107700, Gohir.A01G161600, Gohir.A02G066700, Gohir.A02G083700, Gohir.A03G052600, Gohir.A03G115300, Gohir.A03G128200, Gohir.A04G064500, Gohir.A05G033500, Gohir.A05G034800, Gohir.A05G067300, Gohir.A05G082100, Gohir.A05G192000, Gohir.A05G260700, Gohir.A05G314100, Gohir.A05G316300, Gohir.A05G338900, Gohir.A06G008200, Gohir.A06G013200, Gohir.A06G013400, Gohir.A06G078400, Gohir.A07G139400, Gohir.A08G004400, Gohir.A08G036200,
Gohir.A08G036300, Gohir.A08G036400, Gohir.A08G036500, Gohir.A08G058300, Gohir.A08G126000, Gohir.A08G246300, Gohir.A09G043660, Gohir.A09G094600, Gohir.A09G138300, Gohir.A09G196500, Gohir.A10G054600, Gohir.A10G056000, Gohir.A10G229500, Gohir.A11G027400, Gohir.A11G036000, Gohir.A11G088400, Gohir.A11G095400, Gohir.A11G095500, Gohir.A12G030400, Gohir.A12G030500, Gohir.A12G097100, Gohir.A12G143400, Gohir.A12G169800, Gohir.A12G215400, Gohir.D01G094100,
Gohir.D01G149000, Gohir.D01G197000, Gohir.D02G072600, Gohir.D02G093300, Gohir.D02G099200, Gohir.D02G151700, Gohir.D03G114500, Gohir.D04G066700, Gohir.D04G077400, Gohir.D04G102000, Gohir.D04G102033, Gohir.D05G035000, Gohir.D05G036200, Gohir.D05G070100, Gohir.D05G085050, Gohir.D05G262900, Gohir.D05G315600, Gohir.D06G003900, Gohir.D06G010700, Gohir.D06G010800, Gohir.D06G011000, Gohir.D06G074800, Gohir.D06G077500, Gohir.D07G144500, Gohir.D08G014700,
Gohir.D08G046900, Gohir.D08G047000, Gohir.D08G047100, Gohir.D08G047200, Gohir.D08G067500, Gohir.D08G147300, Gohir.D08G267400, Gohir.D09G036600, Gohir.D09G094400, Gohir.D09G136300, Gohir.D09G191100, Gohir.D10G056600, Gohir.D10G243500, Gohir.D11G026600, Gohir.D11G039600, Gohir.D11G092700, Gohir.D11G100300, Gohir.D11G100400, Gohir.D12G041900, Gohir.D12G042100, Gohir.D12G100000, Gohir.D12G148100, Gohir.D12G173100, Gohir.D12G218000

Phytohormone action > salicylic acid (25):
Gohir.A02G007100 Gohir.A03G198100 Gohir.A03G198200 Gohir.A03G198300 Gohir.A04G049100 Gohir.A08G108900 Gohir.A08G245500 Gohir.A09G076800 Gohir.A10G045900 Gohir.A11G101700 Gohir.A12G175340 Gohir.D02G006700 Gohir.D02G006800 Gohir.D02G006900 Gohir.D02G219400 Gohir.D02G219500 Gohir.D02G219600 Gohir.D05G331200 Gohir.D08G121700 Gohir.D08G266500 Gohir.D09G007500 Gohir.D09G076700 Gohir.D10G047100 Gohir.D11G106200 Gohir.D12G178408

Phytohormone action > strigolactone (49):
Gohir.D06G059200, Gohir.D06G092400, Gohir.A11G224500, Gohir.D05G042900, Gohir.A05G088000, Gohir.D06G021000, Gohir.A06G023900, Gohir.A06G131200, Gohir.D13G212400, Gohir.A07G022500, Gohir.D05G303400, Gohir.D04G020200, Gohir.A09G135200, Gohir.D05G089100, Gohir.D10G037300, Gohir.A05G006400, Gohir.A06G092800, Gohir.D10G169300, Gohir.D07G214000, Gohir.D12G098900, Gohir.A12G077800, Gohir.A05G394900, Gohir.D11G236032, Gohir.A08G235100, Gohir.D08G255500,
Gohir.D05G007300, Gohir.D05G022800, Gohir.D13G010100, Gohir.D05G022733, Gohir.D07G025900, Gohir.D10G248800, Gohir.A11G056500, Gohir.A10G237100, Gohir.A05G304400, Gohir.A07G208000, Gohir.D11G235966, Gohir.A13G009400, Gohir.A06G060800, Gohir.A10G036700, Gohir.A05G041200, Gohir.A13G207900, Gohir.A10G162900, Gohir.D09G131800, Gohir.D06G137250, Gohir.A05G021300, Gohir.D11G060700, Gohir.A11G224600, Gohir.D12G091900, Gohir.A12G096200
